Dimethylallyl diphosphate biosynthesis in Rhodococcus xishaensis

Class: Isoprenoid biosynthesis. Proteins placed by automatic annotation (unreviewed entries).

Sub-pathway: dimethylallyl diphosphate from (2E)-4-hydroxy-3-methylbutenyl diphosphate
Step 1 of 1: 4-hydroxy-3-methylbut-2-enyl diphosphate reductase (EC 1.17.7.4). Genes: ispH (EGT50_08925, A0A3S3BJJ7)
  isopentenyl diphosphate + 2 oxidized [2Fe-2S]-[ferredoxin] + H2O = (2E)-4-hydroxy-3-methylbut-2-enyl diphosphate + 2 reduced [2Fe-2S]-[ferredoxin] + 2 H(+) [RHEA:24488]
  dimethylallyl diphosphate + 2 oxidized [2Fe-2S]-[ferredoxin] + H2O = (2E)-4-hydroxy-3-methylbut-2-enyl diphosphate + 2 reduced [2Fe-2S]-[ferredoxin] + 2 H(+) [RHEA:24825]
